TRNA-queuosine biosynthesis in Helicobacter aurati

Class: tRNA modification. Proteins placed by automatic annotation (unreviewed entries).

Member: preQ1 synthase (EC 1.7.1.13). Genes: queF (CQA66_03220, A0A3D8J6K6)
  7-aminomethyl-7-carbaguanine + 2 NADP(+) = 7-cyano-7-carbaguanine + 2 NADPH + 3 H(+) [RHEA:13409]
Member: tRNA-guanosine(34) preQ1 transglycosylase (EC 2.4.2.29). Genes: tgt (CQA66_02105, A0A3D8J8H1)
  7-aminomethyl-7-carbaguanine + guanosine(34) in tRNA = 7-aminomethyl-7-carbaguanosine(34) in tRNA + guanine [RHEA:24104]
Member: epoxyqueuosine reductase (EC 1.17.99.6). Genes: queH (CQA66_00155, A0A3D8J9U9)
  epoxyqueuosine(34) in tRNA + AH2 = queuosine(34) in tRNA + A + H2O [RHEA:32159]
